EMBL GEMs Acetobacter nitrogenifigens DSM 23921 LMG 23498: Alternate Carbon Metabolism
Organism: Acetobacter nitrogenifigens DSM 23921 LMG 23498
75 reactions and 66 genes.
The model file names no subsystems; reactions are grouped by the subsystem or pathway that their identifiers have in BiGG, VMH, KEGG or MetaCyc, so a group may be only a fragment of its pathway.

reaction | equation | compartment | EC | gene rule | PMID
2-dehydro-D-gluconate reductase (NADH) | H+ + NADH + 2-Dehydro-D-gluconate => D-Gluconate + NAD+ | cytosol | - | WP_026396790.1 | -
5-dehydro-D-gluconate reductase | 5-Dehydro-D-gluconate + H+ + NADPH <=> D-Gluconate + NADP+ | cytosol | 1.1.1.69 | WP_035376043.1 | -
Gluconokinase | ATP + D-Gluconate => 6-Phospho-D-gluconate + ADP + H+ | cytosol | 2.7.1.12 | WP_035376733.1 | -
2-dehydro-D-gluconate reductase (NADPH) | H+ + NADPH + 2-Dehydro-D-gluconate => D-Gluconate + NADP+ | cytosol | 1.1.1.215 | WP_026396790.1 | -
2hh24dd hydratase | H2O + 2-Hydroxyhepta-2-4-dienedioate => 2,4-Dihydroxyhept-2-enedioate | cytosol | - | WP_026398813.1 or WP_051292392.1 | -
2,4-dihydroxyhept-2-ene-1,7-dioic acid aldolase | 2,4-Dihydroxyhept-2-enedioate => Pyruvate + Succinic semialdehyde | cytosol | 4.1.2.52 | WP_026398812.1 or (WP_026397221.1 and WP_026398812.1) | -
Methylisocitrate lyase | Methylisocitrate <=> Pyruvate + Succinate | cytosol | 4.1.3.30 | WP_026398601.1 | -
Propanoyl-CoA: succinate CoA-transferase | Propanoyl-CoA + Succinate => Propionate (n-C3:0) + Succinyl-CoA | cytosol | 2.8.3.1 | WP_026396696.1 | -
Acetate-CoA ligase (ADP-forming) | ATP + CoA + Propionate (n-C3:0) => ADP + Phosphate + Propanoyl-CoA | cytosol | 6.2.1.13 | WP_026397136.1 | -
2-methylcitrate synthase | H2O + Oxaloacetate + Propanoyl-CoA => 2-Methylcitrate + CoA + H+ | cytosol | 2.3.3.5 | WP_026398600.1 | -
2-methylcitrate dehydratase | 2-Methylcitrate => Cis-2-Methylaconitate + H2O | cytosol | 4.2.1.79 | WP_026398599.1 | -
2-methylisocitrate dehydratase | Cis-2-Methylaconitate + H2O <=> Methylisocitrate | cytosol | 4.2.1.99 | WP_026397041.1 | -
Phosphate acetyltransferase | Phosphate + Propanoyl-CoA => CoA + Propanoyl phosphate | cytosol | 2.3.1.8 | - | -
Propionate kinase | ADP + Propanoyl phosphate <=> ATP + Propionate (n-C3:0) | cytosol | 2.7.2.15 | WP_035376958.1 or WP_051292361.1 | -
Methylmalonyl-CoA mutase | Succinyl-CoA => (S)-Methylmalonyl-CoA | cytosol | - | - | -
Arabinose-5-phosphate isomerase | D-Ribulose 5-phosphate <=> D-Arabinose 5-phosphate | cytosol | 5.3.1.13 | WP_084440302.1 | -
N-acetylmuramate 6-phosphate hydrolase | N-acetylmuramate 6-phosphate + H2O => N-Acetyl-D-glucosamine 6-phosphate + D-Lactate | cytosol | 4.2.1.126 | WP_084440310.1 | -
N-acetylglucosamine-6-phosphate deacetylase | N-Acetyl-D-glucosamine 6-phosphate + H2O => Acetate + D-Glucosamine 6-phosphate | cytosol | 3.5.1.25 | WP_026398542.1 | -
Glucosamine-6-phosphate deaminase | D-Glucosamine 6-phosphate + H2O => D-Fructose 6-phosphate + Ammonium | cytosol | 3.5.99.6 | WP_026398048.1 | -
Mannose-6-phosphate isomerase | D-Mannose 6-phosphate <=> D-Fructose 6-phosphate | cytosol | 5.3.1.8 | WP_026398718.1 | -
Adenosine hydrolase | Adenosine + H2O => Adenine + D-Ribose | cytosol | 3.2.2.8 | WP_035376566.1 or WP_051291904.1 | -
Ribokinase | ATP + D-Ribose => ADP + H+ + Alpha-D-Ribose 5-phosphate | cytosol | 2.7.1.15 | WP_026396954.1 | -
Alcohol dehydrogenase (methanol) | Methanol + NAD+ <=> Formaldehyde + H+ + NADH | cytosol | 1.1.1.244 | WP_026397660.1 or WP_026398905.1 | -
Alcohol dehydrogenase (glycerol) | D-Glyceraldehyde + H+ + NADH <=> Glycerol + NAD+ | cytosol | 1.1.1.72 | WP_026398611.1 or WP_026398905.1 | -
Glycerol kinase | ATP + Glycerol => ADP + Glycerol 3-phosphate + H+ | cytosol | 2.7.1.30 | WP_026397836.1 | -
Glycerol-3-phosphate dehydrogenase (NADP) | Glycerol 3-phosphate + NADP+ <=> Dihydroxyacetone phosphate + H+ + NADPH | cytosol | 1.1.1.94 | WP_026397972.1 | -
Alcohol dehydrogenase (butanol) | NAD+ + Butanol <=> Butanal + H+ + NADH | cytosol | 1.1.1, 1.1.1.- | WP_026398905.1 | -
Aldehyde dehydrogenase (butanal, NAD) | Butanal + H2O + NAD+ => Butyrate (n-C4:0) + 2 H+ + NADH | cytosol | - | WP_026397497.1 | -
Aldehyde dehydrogenase (phenylacetaldehyde, NAD) | H2O + NAD+ + Phenylacetaldehyde <=> 2 H+ + NADH + Phenylacetic acid | cytosol | 1.2.1.5 | WP_026397497.1 | -
Aldehyde dehydrogenase (acetaldehyde, NAD) | Acetaldehyde + H2O + NAD+ => Acetate + 2 H+ + NADH | cytosol | 1.2.1.5 | WP_026396710.1 or WP_026397497.1 or WP_026398675.1 or WP_035376581.1 | -
Aldehyde dehydrogenase (acetaldehyde, NADP) | Acetaldehyde + H2O + NADP+ => Acetate + 2 H+ + NADPH | cytosol | 1.2.1.5 | WP_035376581.1 | -
Aldehyde dehydrogenase (propanal, NADP) | H2O + NADP+ + Propanal => 2 H+ + NADPH + Propionate (n-C3:0) | cytosol | - | WP_035376581.1 | -
Allantoate amidohydrolase | Allantoate + 2 H+ + 2 H2O => CO2 + 2 Ammonium + (-)-Ureidoglycolate | cytosol | 3.5.3.9 | WP_051292238.1 | -
L-fucose isomerase | D Arabinose <=> D-Ribulose | cytosol | 5.3.1.3 | WP_026397818.1 | -
L-arabinose isomerase | L-Arabinose <=> L-Ribulose | cytosol | 5.3.1.4 | - | -
L-ribulokinase (L-ribulose) | ATP + L-Ribulose => ADP + H+ + L-Ribulose 5-phosphate | cytosol | 2.7.1.16 | - | -
L-ribulose-phosphate 4-epimerase | L-Ribulose 5-phosphate <=> D-Xylulose 5-phosphate | cytosol | 5.1.3.4 | WP_026396918.1 | -
Arginine deiminase | L-Arginine + H2O => L-Citrulline + Ammonium | cytosol | 3.5.3.6 | WP_026398135.1 | -
3,5-cyclic-nucleotide phosphodiesterase | H2O + Cyclic diguanosine monophosphate => H+ + 5-Phosphoguanylyl(3->5)guanosine | cytosol | - | WP_026396715.1 or WP_026398309.1 or WP_051292119.1 or WP_084440407.1 | -
Cytidine hydrolase | Cytidine + H2O => Cytosine + D-Ribose | cytosol | 3.2.2.8 | WP_035376566.1 or WP_051291904.1 or WP_051291908.1 or WP_051292393.1 | -
D(-)-tartrate dehydratase | D-tartrate => H2O + Oxaloacetate | cytosol | 4.2.1.81 | WP_026398852.1 | -
Galactokinase | ATP + D-Galactose <=> ADP + Alpha-D-Galactose 1-phosphate + H+ | cytosol | 2.7.1.6 | - | -
UDPglucose--hexose-1-phosphate uridylyltransferase | Alpha-D-Galactose 1-phosphate + UDPglucose <=> D-Glucose 1-phosphate + UDPgalactose | cytosol | 2.7.7.12 | - | -
Phosphoglucomutase | D-Glucose 1-phosphate <=> D-Glucose 6-phosphate | cytosol | 5.4.2.5 | WP_026396812.1 | -
Alpha,alpha-trehalose-phosphate synthase (UDP-forming) | D-Glucose 6-phosphate + UDPglucose => H+ + Alpha,alpha'-Trehalose 6-phosphate + UDP | cytosol | 2.4.1.15 | WP_026398587.1 | -
Trehalose-6-phosphate hydrolase | H2O + Alpha,alpha'-Trehalose 6-phosphate => D-Glucose 6-phosphate + D-Glucose | cytosol | 3.2.1.93 | WP_026396963.1 | -
Trehalose-phosphatase | H2O + Alpha,alpha'-Trehalose 6-phosphate => Phosphate + Trehalose | cytosol | 3.1.3.12 | WP_026398587.1 or WP_035376958.1 or WP_051292361.1 | -
Alpha,alpha-trehalase | H2O + Trehalose => 2 D-Glucose | cytosol | 3.2.1.28 | WP_084440503.1 | -
UDPglucose 4-epimerase | UDPglucose <=> UDPgalactose | cytosol | 5.1.3.2 | WP_026398543.1 or WP_026398924.1 or WP_026399061.1 | -
L-gulonate reductase | 2 NAD+ + L-gulonate => D-Fructuronate + 2 NADH | cytosol | 1.1.1.380 | - | -
Mannonate oxidoreductase | D-Mannonate + NAD+ <=> D-Fructuronate + H+ + NADH | cytosol | 1.1.1.57 | WP_084440434.1 | -
Hydroxypyruvate isomerase | Hydroxypyruvate <=> 2-Hydroxy-3-oxopropanoate | cytosol | 5.3.1.22 | - | -
Tartronate semialdehyde reductase | 2-Hydroxy-3-oxopropanoate + H+ + NADH <=> (R)-Glycerate + NAD+ | cytosol | 1.1.1.60 | WP_026397498.1 or WP_026397522.1 | -
Hydroxypyruvate reductase (NADH) | H+ + Hydroxypyruvate + NADH => (R)-Glycerate + NAD+ | cytosol | 1.1.1.81 | WP_026396790.1 or WP_026397917.1 or WP_026398200.1 or WP_051292507.1 | -
Hydroxypyruvate reductase (NADPH) | H+ + Hydroxypyruvate + NADPH => (R)-Glycerate + NADP+ | cytosol | 1.1.1.81 | WP_026396790.1 or WP_026397917.1 | -
Lactaldehyde dehydrogenase | H2O + L-Lactaldehyde + NAD+ => 2 H+ + L-Lactate + NADH | cytosol | 1.2.1.22 | WP_026397497.1 or WP_026398611.1 or WP_035376581.1 or WP_051291972.1 | -
Lacaldehyde reductase (S-propane-1,2-diol forming) | H+ + L-Lactaldehyde + NADH <=> (S)-Propane-1,2-diol + NAD+ | cytosol | 1.1.1.77 | WP_026397698.1 | -
Malate decarboxylating oxidoreductase (decarboxylating) | D-Malate + NAD+ => CO2 + NADH + Pyruvate | cytosol | 1.1.1.83 | - | -
Maltodextrin glucosidase (maltoheptaose) | H2O + Maltoheptaose => D-Glucose + Maltohexaose | cytosol | 3.2.1.20 | WP_026396963.1 | -
Maltodextrin glucosidase (maltohexaose) | H2O + Maltohexaose => D-Glucose + Maltopentaose | cytosol | 3.2.1.20 | WP_026396963.1 | -
Maltodextrin glucosidase (maltopentaose) | H2O + Maltopentaose => D-Glucose + Maltotetraose | cytosol | 3.2.1.74 | WP_026396963.1 | -
Maltodextrin glucosidase (maltotetraose) | H2O + Maltotetraose => D-Glucose + Maltotriose | cytosol | - | WP_026396963.1 | -
Maltodextrin glucosidase (maltotriose) | H2O + Maltotriose => D-Glucose + Maltose | cytosol | 3.2.1.20 | WP_026396963.1 | -
D-mannonate hydrolyase | D-Mannonate => 2-Dehydro-3-deoxy-D-gluconate + H2O | cytosol | 4.2.1.8 | - | -
Phosphoglycolate phosphatase | 2-Phosphoglycolate + H2O => Glycolate + Phosphate | cytosol | 3.1.3.18 | WP_026396445.1 or WP_026396469.1 or WP_035376670.1 | -
Phosphomannomutase | D-Mannose 1-phosphate <=> D-Mannose 6-phosphate | cytosol | 5.4.2.8 | WP_026396389.1 | -
Mannose 6-phosphate phosphatase | H2O + D-Mannose 6-phosphate => D-Mannose + Phosphate | cytosol | - | WP_035376543.1 | -
Hexokinase (D-mannose:ATP) | ATP + D-Mannose => ADP + H+ + D-Mannose 6-phosphate | cytosol | 2.7.1.7 | WP_026398052.1 | -
Sucrose hydrolyzing enzyme | H2O + Sucrose => D-Fructose + D-Glucose | cytosol | 3.2.1.48 | WP_026396963.1 | -
Hexokinase (D-fructose:ATP) | ATP + D-Fructose => ADP + D-Fructose 6-phosphate + H+ | cytosol | 2.7.1.4 | WP_026398052.1 or WP_026398168.1 | -
Alpha,alpha-trehalase (periplasm) | H2O + Trehalose => 2 D-Glucose | periplasm | 3.2.1.28 | WP_084440503.1 | -
Uridine hydrolase | H2O + Uridine => D-Ribose + Uracil | cytosol | 3.2.2.3 | WP_035376566.1 or WP_051291904.1 or WP_051291908.1 or WP_051292393.1 | -
3-methyl-2-oxopentanoate dehydrogenase (ferredoxin) | (S)-3-Methyl-2-oxopentanoate + CoA + Ferredoxin (oxidized form 4:2) <=> CO2 + H+ + 2-Methylbutanoyl-CoA + Ferredoxin (reduced form 4:2) | cytosol | - | - | -
Xylose isomerase | D-Xylose <=> D-Xylulose | cytosol | 5.3.1.5 | - | -
Xylulokinase | ATP + D-Xylulose => ADP + H+ + D-Xylulose 5-phosphate | cytosol | 2.7.1.17 | WP_026396869.1 | -